A KEGG organism pathway
Organism: Dickeya solani IPO 2222 (Prokaryotes > Bacteria > Enterobacteria > Dickeya)
The steps and any description are KEGG's general ones. This genome's genes are matched to them by orthology.

Reaction sequence 1:
1) alpha-D-Glucose => alpha-D-Glucose 6-phosphate. ATP + alpha-D-Glucose <=> ADP + alpha-D-Glucose 6-phosphate (R01786, EC 2.7.1.2). Catalysed by glucokinase: glk (A4U42_09280).
2) alpha-D-Glucose 6-phosphate <=> D-Fructose 6-phosphate (R13199, EC 5.3.1.9). Catalysed by glucose-6-phosphate isomerase: pgi (A4U42_06560).
3) D-Fructose 6-phosphate => D-Fructose 1,6-bisphosphate. ATP + D-Fructose 6-phosphate <=> ADP + D-Fructose 1,6-bisphosphate (R00756, EC 2.7.1.11). Catalysed by 6-phosphofructokinase 1: A4U42_07960.
4) D-Fructose 1,6-bisphosphate <=> Glycerone phosphate + D-Glyceraldehyde 3-phosphate (R01068, EC 4.1.2.13). Catalysed by fructose-bisphosphate aldolase, class II: A4U42_05965.
5) Glycerone phosphate <=> D-Glyceraldehyde 3-phosphate. D-Glyceraldehyde 3-phosphate <=> Glycerone phosphate (R01015, EC 5.3.1.1). Catalysed by triosephosphate isomerase (TIM): A4U42_07940.
6) D-Glyceraldehyde 3-phosphate <=> 3-Phospho-D-glyceroyl phosphate. D-Glyceraldehyde 3-phosphate + Orthophosphate + NAD+ <=> 3-Phospho-D-glyceroyl phosphate + NADH + H+ (R01061, EC 1.2.1.12). Catalysed by glyceraldehyde 3-phosphate dehydrogenase (phosphorylating): A4U42_19205.
7) 3-Phospho-D-glyceroyl phosphate <=> 3-Phospho-D-glycerate. ATP + 3-Phospho-D-glycerate <=> ADP + 3-Phospho-D-glyceroyl phosphate (R01512, EC 2.7.2.3). Catalysed by phosphoglycerate kinase: A4U42_05970.
8) 3-Phospho-D-glycerate <=> 2-Phospho-D-glycerate. 2-Phospho-D-glycerate <=> 3-Phospho-D-glycerate (R01518, EC 5.4.2.11). Catalysed by 2,3-bisphosphoglycerate-dependent phosphoglycerate mutase: gpmA (A4U42_15470); 2,3-bisphosphoglycerate-dependent phosphoglycerate mutase: A4U42_05895.
9) 2-Phospho-D-glycerate <=> Phosphoenolpyruvate. 2-Phospho-D-glycerate <=> Phosphoenolpyruvate + H2O (R00658, EC 4.2.1.11). Catalysed by enolase 1/2/3: eno (A4U42_04550).
10) Phosphoenolpyruvate => Pyruvate. ATP + Pyruvate <=> ADP + Phosphoenolpyruvate (R00200, EC 2.7.1.40). Catalysed by pyruvate kinase: A4U42_00590, A4U42_19065.

Reaction sequence 2:
1) Oxaloacetate => Phosphoenolpyruvate. ATP + Oxaloacetate <=> ADP + Phosphoenolpyruvate + CO2 (R00341, EC 4.1.1.49). Catalysed by phosphoenolpyruvate carboxykinase (ATP): A4U42_07195.
2) Phosphoenolpyruvate <=> 2-Phospho-D-glycerate. Reaction R00658 (eno), as in step 9 of reaction sequence 1.
3) 2-Phospho-D-glycerate <=> 3-Phospho-D-glycerate. Reaction R01518 (gpmA, A4U42_05895), as in step 8 of reaction sequence 1.
4) 3-Phospho-D-glycerate <=> 3-Phospho-D-glyceroyl phosphate. Reaction R01512 (A4U42_05970), as in step 7 of reaction sequence 1.
5) 3-Phospho-D-glyceroyl phosphate <=> D-Glyceraldehyde 3-phosphate. Reaction R01061 (A4U42_19205), as in step 6 of reaction sequence 1.
6) D-Glyceraldehyde 3-phosphate <=> Glycerone phosphate. Reaction R01015 (A4U42_07940), as in step 5 of reaction sequence 1.
7) Glycerone phosphate + D-Glyceraldehyde 3-phosphate <=> D-Fructose 1,6-bisphosphate. Reaction R01068 (A4U42_05965), as in step 4 of reaction sequence 1.
8) D-Fructose 1,6-bisphosphate => D-Fructose 6-phosphate. D-Fructose 1,6-bisphosphate + H2O <=> D-Fructose 6-phosphate + Orthophosphate (R00762, EC 3.1.3.11). Catalysed by fructose-1,6-bisphosphatase II: A4U42_07920; fructose-1,6-bisphosphatase I: A4U42_06035.

Reaction sequence 3:
1) Pyruvate + Thiamin diphosphate => 2-(alpha-Hydroxyethyl)thiamine diphosphate. Pyruvate + Thiamin diphosphate <=> 2-(alpha-Hydroxyethyl)thiamine diphosphate + CO2 (R00014, EC 1.2.4.1). Catalysed by pyruvate dehydrogenase E1 component: aceE (A4U42_05385).
2) 2-(alpha-Hydroxyethyl)thiamine diphosphate + Enzyme N6-(lipoyl)lysine <=> [Dihydrolipoyllysine-residue acetyltransferase] S-acetyldihydrolipoyllysine + Thiamin diphosphate (R03270, EC 1.2.4.1). Catalysed by pyruvate dehydrogenase E1 component: aceE.
3) [Dihydrolipoyllysine-residue acetyltransferase] S-acetyldihydrolipoyllysine <=> Acetyl-CoA + Enzyme N6-(dihydrolipoyl)lysine. Acetyl-CoA + Enzyme N6-(dihydrolipoyl)lysine <=> CoA + [Dihydrolipoyllysine-residue acetyltransferase] S-acetyldihydrolipoyllysine (R02569, EC 2.3.1.12). Catalysed by pyruvate dehydrogenase E2 component (dihydrolipoyllysine-residue acetyltransferase): aceF (A4U42_05380).
Alternative to steps 1-3: Pyruvate => Acetyl-CoA. Pyruvate + CoA + NAD+ <=> Acetyl-CoA + CO2 + NADH + H+ (R00209, EC 1.2.1.104). Catalysed by pyruvate dehydrogenase E1 component: aceE; dihydrolipoyl dehydrogenase: A4U42_05375; pyruvate dehydrogenase E2 component (dihydrolipoyllysine-residue acetyltransferase): aceF. Alternatively: 2 Reduced ferredoxin + Acetyl-CoA + CO2 + 2 H+ <=> 2 Oxidized ferredoxin + Pyruvate + CoA (R01196, EC 1.2.7.1). Catalysed by pyruvate-ferredoxin/flavodoxin oxidoreductase: A4U42_06370, A4U42_12775. Alternatively: Pyruvate + CoA + Oxidized flavodoxin <=> Acetyl-CoA + CO2 + Reduced flavodoxin (R10866, EC 1.2.8.1). Catalysed by pyruvate-ferredoxin/flavodoxin oxidoreductase: A4U42_06370, A4U42_12775.
4) Enzyme N6-(dihydrolipoyl)lysine <=> Enzyme N6-(lipoyl)lysine. Enzyme N6-(dihydrolipoyl)lysine + NAD+ <=> Enzyme N6-(lipoyl)lysine + NADH + H+ (R07618, EC 1.8.1.4). Catalysed by dihydrolipoyl dehydrogenase: A4U42_05375.

Further reactions:
alpha-D-Glucose <=> beta-D-Glucose (R01602, EC 5.1.3.3). Catalysed by aldose 1-epimerase: galM (A4U42_15500).
beta-D-Glucose => beta-D-Glucose 6-phosphate. ATP + beta-D-Glucose <=> ADP + beta-D-Glucose 6-phosphate (R01600, EC 2.7.1.2). Catalysed by glucokinase: glk.
alpha-D-Glucose 6-phosphate <=> beta-D-Glucose 6-phosphate (R02739, EC 5.1.3.15, 5.3.1.9). Catalysed by glucose-6-phosphate 1-epimerase: A4U42_19200; glucose-6-phosphate isomerase: pgi.
alpha-D-Glucose 6-phosphate <=> beta-D-Fructose 6-phosphate (R02740, EC 5.3.1.9). Catalysed by glucose-6-phosphate isomerase: pgi.
Pyruvate <=> Phosphoenolpyruvate. ATP + Pyruvate + H2O <=> AMP + Phosphoenolpyruvate + Orthophosphate (R00199, EC 2.7.9.2). Catalysed by pyruvate, water dikinase: A4U42_00660.
Acetate => Acetyl-CoA. ATP + Acetate + CoA <=> AMP + Diphosphate + Acetyl-CoA (R00235, EC 6.2.1.1). Catalysed by acetyl-CoA synthetase: A4U42_12680.
Acetaldehyde <=> Acetate. Acetaldehyde + NADP+ + H2O <=> Acetate + NADPH + H+ (R00711, EC 1.2.1.-). Catalysed by aldehyde dehydrogenase: A4U42_09455.
Ethanol <=> Acetaldehyde. Ethanol + NADP+ <=> Acetaldehyde + NADPH + H+ (R00746, EC 1.1.1.2). Catalysed by alcohol dehydrogenase (NADP+): A4U42_10485, A4U42_16585.
Ethanol <=> Acetaldehyde. Ethanol + NAD+ <=> Acetaldehyde + NADH + H+ (R00754, EC 1.1.1.1). Catalysed by S-(hydroxymethyl)glutathione dehydrogenase / alcohol dehydrogenase: A4U42_18270; acetaldehyde dehydrogenase / alcohol dehydrogenase: A4U42_19300; alcohol dehydrogenase: A4U42_20880.
D-Glucose 1-phosphate => alpha-D-Glucose. D-Glucose 1-phosphate + H2O <=> alpha-D-Glucose + Orthophosphate (R00947, EC 3.1.3.10). Catalysed by glucose-1-phosphatase: A4U42_08645.
D-Glucose 1-phosphate <=> alpha-D-Glucose 6-phosphate (R00959, EC 5.4.2.2). Catalysed by phosphoglucomutase: A4U42_15245.
D-Glucose => alpha-D-Glucose 6-phosphate. Protein N(pi)-phospho-L-histidine + D-Glucose <=> Protein histidine + alpha-D-Glucose 6-phosphate (R02738, EC 2.7.1.199). Catalysed by sugar PTS system EIIA component: A4U42_13305; glucose PTS system EIICB or EIICBA component: A4U42_00950.
Salicin => Salicin 6-phosphate. Protein N(pi)-phospho-L-histidine + Salicin <=> Protein histidine + Salicin 6-phosphate (R04394, EC 2.7.1.-). Catalysed by sugar PTS system EIIA component: A4U42_13305.
Salicin 6-phosphate => beta-D-Glucose 6-phosphate. Salicin 6-phosphate + H2O <=> Salicyl alcohol + beta-D-Glucose 6-phosphate (R05134, EC 3.2.1.86). Catalysed by 6-phospho-beta-glucosidase: A4U42_00575, A4U42_04915, A4U42_04920, A4U42_04960, A4U42_11075.
Arbutin => Arbutin 6-phosphate. Protein N(pi)-phospho-L-histidine + Arbutin <=> Protein histidine + Arbutin 6-phosphate (R05132, EC 2.7.1.-). Catalysed by sugar PTS system EIIA component: A4U42_13305.
Arbutin 6-phosphate => beta-D-Glucose 6-phosphate. Arbutin 6-phosphate + H2O <=> Hydroquinone + beta-D-Glucose 6-phosphate (R05133, EC 3.2.1.86). Catalysed by 6-phospho-beta-glucosidase: A4U42_00575, A4U42_04915, A4U42_04920, A4U42_04960, A4U42_11075.

Name of this pathway: Glycolysis / Gluconeogenesis - Dickeya solani IPO 2222
KEGG pathway dso00010
Class: Metabolism > Carbohydrate metabolism

Glycolysis is the process of converting glucose into pyruvate and generating small amounts of ATP (energy) and NADH (reducing power). It is a central pathway that produces important precursor metabolites: six-carbon compounds of glucose-6P and fructose-6P and three-carbon compounds of glycerone-P, glyceraldehyde-3P, glycerate-3P, phosphoenolpyruvate, and pyruvate. Acetyl-CoA, another important precursor metabolite, is produced by oxidative decarboxylation of pyruvate. When the enzyme genes of this pathway are examined in completely sequenced genomes, the reaction steps of three-carbon compounds from glycerone-P to pyruvate form a conserved core module, which is found in almost all organisms and which sometimes contains operon structures in bacterial genomes. Gluconeogenesis is a synthesis pathway of glucose from noncarbohydrate precursors. It is essentially a reversal of glycolysis with minor variations of alternative paths.

Modules complete in this genome:
Glycolysis, core module involving three-carbon compounds (M00002)
Gluconeogenesis, oxaloacetate => fructose-6P (M00003)
Glycolysis (Embden-Meyerhof pathway), glucose => pyruvate (M00001)
Pyruvate oxidation, pyruvate => acetyl-CoA (M00307)
